Organism: Sinorhizobium alkalisoli. Proteins placed by automatic annotation (unreviewed entries).

Other members. Genes: A8M32_17440 (A0A1E3V921)

Pathway: S-adenosyl-L-methionine biosynthesis (amino-acid biosynthesis) in Sinorhizobium alkalisoli.
